L-lysine biosynthesis via DAP pathway in Rhodovulum adriaticum

Class: Amino-acid biosynthesis. Proteins placed by automatic annotation (unreviewed entries).

Sub-pathway: (S)-tetrahydrodipicolinate from L-aspartate
Step 1 of 4: aspartate kinase (EC 2.7.2.4). Genes: EV656_105167 (A0A4R2NNK9)
  L-aspartate + ATP = 4-phospho-L-aspartate + ADP [RHEA:23776]
Step 2 of 4: aspartate-semialdehyde dehydrogenase (EC 1.2.1.11). Genes: asd (EV656_101308, A0A4R2NZ19)
  L-aspartate 4-semialdehyde + phosphate + NADP(+) = 4-phospho-L-aspartate + NADPH + H(+) [RHEA:24284]
Step 3 of 4: 4-hydroxy-tetrahydrodipicolinate synthase (EC 4.3.3.7). Genes: dapA (EV656_11183, A0A4R2NJ34)
  L-aspartate 4-semialdehyde + pyruvate = (2S,4S)-4-hydroxy-2,3,4,5-tetrahydrodipicolinate + H2O + H(+) [RHEA:34171]
Step 4 of 4: 4-hydroxy-tetrahydrodipicolinate reductase (EC 1.17.1.8). Genes: dapB (EV656_10163, A0A4R2NY74)
  (S)-2,3,4,5-tetrahydrodipicolinate + NAD(+) + H2O = (2S,4S)-4-hydroxy-2,3,4,5-tetrahydrodipicolinate + NADH + H(+) [RHEA:35323]
  (S)-2,3,4,5-tetrahydrodipicolinate + NADP(+) + H2O = (2S,4S)-4-hydroxy-2,3,4,5-tetrahydrodipicolinate + NADPH + H(+) [RHEA:35331]

Sub-pathway: LL-2,6-diaminopimelate from (S)-tetrahydrodipicolinate (succinylase route)
Step 1 of 3: 2,3,4,5-tetrahydropyridine-2,6-dicarboxylate N-succinyltransferase (EC 2.3.1.117). Genes: dapD (EV656_101288, A0A4R2NZ00)
  (S)-2,3,4,5-tetrahydrodipicolinate + succinyl-CoA + H2O = (S)-2-succinylamino-6-oxoheptanedioate + CoA [RHEA:17325]
Step 3 of 3: succinyl-diaminopimelate desuccinylase (EC 3.5.1.18). Genes: dapE (EV656_101284, A0A4R2P006)
  N-succinyl-(2S,6S)-2,6-diaminopimelate + H2O = (2S,6S)-2,6-diaminopimelate + succinate [RHEA:22608]

Sub-pathway: DL-2,6-diaminopimelate from LL-2,6-diaminopimelate
Step 1 of 1: diaminopimelate epimerase (EC 5.1.1.7). Genes: dapF (EV656_101653, A0A4R2NZT3)
  (2S,6S)-2,6-diaminopimelate = meso-2,6-diaminopimelate [RHEA:15393]

Sub-pathway: L-lysine from DL-2,6-diaminopimelate
Step 1 of 1: diaminopimelate decarboxylase (EC 4.1.1.20). Genes: lysA (EV656_10898, A0A4R2NKY0)
  meso-2,6-diaminopimelate + H(+) = L-lysine + CO2 [RHEA:15101]
